Organism: Candidatus Regiella insecticola LSR1. Proteins placed by automatic annotation (unreviewed entries).

Sub-pathway: 1-deoxy-D-xylulose 5-phosphate from D-glyceraldehyde 3-phosphate and pyruvate
Step 1 of 1: 1-deoxy-D-xylulose-5-phosphate synthase (EC 2.2.1.7). Genes: dxs (REG_1896, E0WUY6)
  D-glyceraldehyde 3-phosphate + pyruvate + H(+) = 1-deoxy-D-xylulose 5-phosphate + CO2 [RHEA:12605]

Pathway: 1-deoxy-D-xylulose 5-phosphate biosynthesis (metabolic intermediate biosynthesis) in Candidatus Regiella insecticola LSR1.
